One subsystem of EMBL GEMs Hoyosella subflava DQS3 9A1, a genome-scale metabolic model of Hoyosella subflava DQS3 9A1: 5 reactions and 14 genes.
The model file names no subsystems; reactions are grouped by the subsystem or pathway that their identifiers have in BiGG, VMH, KEGG or MetaCyc, so a group may be only a fragment of its pathway.

1. FRD5, EC 1.3.99.1
   Fumarate + Menaquinol 6 → Succinate + Menaquinone 6  (cytosol)
   Genes: WP_013807753.1 and WP_013807754.1 and WP_013807755.1 and WP_013807756.1

2. 2-oxoglutarate synthase (rev), EC 1.2.7.3
   2-Oxoglutarate + CoA + H+ + Oxidized ferredoxin → CO2 + Succinyl-CoA + Reduced ferredoxin  (cytosol)

3. Pyruvate carboxylase, EC 6.4.1.1
   ATP + Bicarbonate + Pyruvate → ADP + H+ + Oxaloacetate + Phosphate  (cytosol)
   Genes: WP_013806568.1 or WP_013807588.1 or WP_013807956.1 or WP_013808562.1 or (WP_013808562.1 and WP_013809030.1)

4. Pyruvate dehydrogenase (dihydrolipoamide dehydrogenase) reversible, EC 1.8.1.4
   NAD+ + Dihydrolipoamide → H+ + NADH + Lipoamide  (cytosol)
   Genes: WP_013805396.1 or WP_013808936.1 or WP_013809005.1 or (WP_013807229.1 and WP_013808635.1)

5. Oxoglutarate dehydrogenase (lipoamide), EC 1.2.4.2
   2-Oxoglutarate + H+ + Lipoamide ⇌ CO2 + S Succinyldihydrolipoamide  (cytosol)

Genes: WP_013807753.1, WP_013807754.1, WP_013807755.1, WP_013807756.1, WP_013806568.1, WP_013807588.1, WP_013807956.1, WP_013808562.1, WP_013809030.1, WP_013805396.1, WP_013808936.1, WP_013809005.1, WP_013807229.1, WP_013808635.1

Subsystem: TCA cycle